Organism: Secale cereale
Source: MapMan bin assignment (PLAZA 5.0)

Genes assigned to this bin (1):
- GWHGASIY014450

MapMan bin: Coenzyme metabolism > chlorophyll metabolism > chlorophyll catabolism > chlorophyll b reductase complex > component NYC1
Identifier: 7.13.2.4.1
Parent bin: Coenzyme metabolism > chlorophyll metabolism > chlorophyll catabolism > chlorophyll b reductase complex
